Sulfur relay system - Yokenella regensburgei
KEGG pathway yre04122
Organism: Yokenella regensburgei (Prokaryotes > Bacteria > Enterobacteria > Yokenella)
Projected from a reference pathway through KEGG orthologs, so not all of it need apply to this organism.
Class: Genetic Information Processing > Folding, sorting and degradation

Ubiquitin and ubiquitin-like proteins (Ubls) are signalling messengers that control many cellular functions, such as cell proliferation, apoptosis, and DNA repair. It is suggested that Ub-protein modification evolved from prokaryotic sulfurtransfer systems. Molybdenum cofactor (Moco) and thiamin are sulfur-containing cofactors whose biosynthesis includes a key sulfur transfer step that uses unique sulfur carrier proteins, MoaD and ThiS. Ubiquitin, MoaD, and ThiS are all structurally related proteins whose C-termini are activated through adenylation by homologous E1-like enzymes. s2T biosynthesis may share similar chemistry with Moco and thiamin synthesis. In Saccharomyces cerevisiae, Urm1 and Uba4 function as part of a ubl protein conjugation system, though they have sequence homology to bacterial sulfur-transfer enzymes and the ability to function in sulfur transfer.

## Interactions and regulation (reference wiring, genes placed by orthology)
* iscS activates sseA.
* iscS activates tusA.
* tusA activates tusD.
* tusD activates tusC and tusE.
* tusE activates mnmA by binding.
* moaD binds moeB.
* moaD activates moaE.
* HEC60_04135 [ynjE] is linked to iscS (relation type not given).
* iscS activates moeB.
* tusB activates tusC.
* iscS activates thiI.
* thiI binds HEC60_19110 [thiF].
* thiS activates HEC60_19110 [thiF].

## Genes
* iscS (HEC60_11965): cysteine desulfurase [K04487; EC 2.8.1.7]
* sseA (HEC60_11920): 3-mercaptopyruvate sulfurtransferase [K01011; EC 2.8.1.1, 2.8.1.2]
* tusA (HEC60_16705): sulfurtransferase TusA [K04085; EC 2.8.1.-]
* tusB (HEC60_16195): sulfurtransferase complex subunit TusB [K07237]
* tusC (HEC60_16200): sulfurtransferase complex subunit TusC [K07236]
* tusD (HEC60_16205): sulfurtransferase complex subunit TusD [K07235; EC 2.8.1.-]
* [EC:2.8.1.-]
* tusE (HEC60_01990): sulfurtransferase TusE [K11179; EC 2.8.1.-]
* mnmA (HEC60_02995): tRNA 2-thiouridine(34) synthase MnmA [K00566; EC 2.8.1.13]
* moaE (HEC60_01045): molybdopterin synthase catalytic subunit MoaE [K03635; EC 2.8.1.12]
* moaA (HEC60_01025): GTP 3',8-cyclase MoaA [K03639; EC 4.1.99.22]
* moaD (HEC60_01040): molybdopterin synthase sulfur carrier subunit [K03636]
* HEC60_04135: sulfurtransferase [K21028; EC 2.8.1.11]
* moeB (HEC60_01255): molybdopterin-synthase adenylyltransferase MoeB [K21029; EC 2.7.7.80]
* moaC (HEC60_01035): cyclic pyranopterin monophosphate synthase MoaC [K03637; EC 4.6.1.17]
* mog (HEC60_21285): molybdopterin adenylyltransferase [K03831; EC 2.7.7.75]
* moaB (HEC60_01030): molybdenum cofactor biosynthesis protein [K03638; EC 2.7.7.75]
* thiI (HEC60_22950): tRNA 4-thiouridine(8) synthase ThiI [K03151; EC 2.8.1.4]
* thiS (HEC60_19105): sulfur carrier protein ThiS [K03154]
* HEC60_19110: HesA/MoeB/ThiF family protein [K03148; EC 2.7.7.73]
